Organism: Mus musculus (translated from human by orthology)
Evidence: text mining, prediction, high-throughput screens or automatic expansion of pathway diagrams; not curated as such by hand

Text-mined or predicted regulation:
1. Transcription factors without a cited paper, each regulates transcription of [this gene product]: Cebpa, Ctcf, Ets1, Fos, Gata2, Gata3, Mitf, Stat1, Znf263 [PAZAR, DoRothEA confidence D]; Egr1 [PAZAR, ReMap, DoRothEA confidence B]; Gabpa, Irf2, Irf3, Klf5, Nfya, Nfyb, Pou5f1, Rara, Six5, Sox10, Sox9, Sp2, Sp4, Stat5b, Tbp, Zfp384 [ReMap, DoRothEA confidence D]; Maff, Mafk [ENCODE-proximal]; Nrf1 [ENCODE-proximal, HOCOMOCO, JASPAR, ReMap, DoRothEA confidence C]

Target: Fam222b
Identifier: Q6P539
Protein name: Protein FAM222B